Organism: Oryza minuta

Inferred computationally, by protein orthology, from the curated rice pathway; names of forms and residue numbers follow that pathway's proteins.

Steps (the source gives no order):

(1) Expression of CINV1
Outputs: Homologues of CINV1
Takes place in: cytosol
Where:
  Homologues of CINV1 = any of MiLcomp141266_c0_seq1, MiLcomp139392_c0_seq2, MiLcomp135440_c0_seq2, MiLcomp135440_c0_seq1, MiLcomp139392_c0_seq5, MiLcomp139392_c0_seq6, MiLcomp139392_c0_seq3, MiLcomp139392_c0_seq7, MiLcomp139392_c0_seq8, MiLcomp139392_c0_seq4, MiLcomp139392_c0_seq1

(2) Expression of DGL1
Outputs: MiLcomp138775_c0_seq1
Takes place in: nucleoplasm

(3) Expression of EL5
Outputs: Homologues of EL5
Takes place in: plasma membrane
Where:
  Homologues of EL5 = any of MiLcomp130546_c0_seq2, MiLcomp130546_c0_seq3, MiLcomp130546_c0_seq1

(4) Expression of GATB
Outputs: Homologues of GATB
Takes place in: mitochondrial matrix
Where:
  Homologues of GATB = any of MiLcomp139661_c0_seq1, MiLcomp139661_c0_seq4, MiLcomp139661_c0_seq3, MiLcomp139661_c0_seq2

(5) Expression of GNA1
Outputs: MiLcomp8074_c0_seq1
Takes place in: cytosol

(6) Proteosomal degradation of IAA13
Inputs: Homologues of OsIAA11
Takes place in: nucleoplasm
Where:
  Homologues of OsIAA11 = any of MiLcomp93016_c0_seq1, MiLcomp139586_c0_seq7, MiLcomp139586_c0_seq5, MiLcomp100795_c0_seq1

(7) Binding of IAA13 to ARF19
Reaction: Homologues of ARF (LOC_Os06g46410) + Homologues of OsIAA11 => ARF19:IAA13
Takes place in: nucleoplasm
Negative regulators: IAA
Where:
  Homologues of ARF (LOC_Os06g46410) = any of MiLcomp143301_c0_seq1, MiLcomp143599_c0_seq1, MiLcomp143599_c0_seq3, MiLcomp134182_c0_seq1, MiLcomp143599_c0_seq4, MiLcomp143599_c0_seq2
  ARF19:IAA13 = complex of Homologues of ARF (LOC_Os06g46410), Homologues of OsIAA11
  IAA = indole-3-acetic acid

Participating genes (30): MiLcomp100795_c0_seq1, MiLcomp130546_c0_seq1, MiLcomp130546_c0_seq2, MiLcomp130546_c0_seq3, MiLcomp134182_c0_seq1, MiLcomp135440_c0_seq1, MiLcomp135440_c0_seq2, MiLcomp138775_c0_seq1, MiLcomp139392_c0_seq1, MiLcomp139392_c0_seq2, MiLcomp139392_c0_seq3, MiLcomp139392_c0_seq4, MiLcomp139392_c0_seq5, MiLcomp139392_c0_seq6, MiLcomp139392_c0_seq7, MiLcomp139392_c0_seq8, MiLcomp139586_c0_seq5, MiLcomp139586_c0_seq7, MiLcomp139661_c0_seq1, MiLcomp139661_c0_seq2, MiLcomp139661_c0_seq3, MiLcomp139661_c0_seq4, MiLcomp141266_c0_seq1, MiLcomp143301_c0_seq1, MiLcomp143599_c0_seq1, MiLcomp143599_c0_seq2, MiLcomp143599_c0_seq3, MiLcomp143599_c0_seq4, MiLcomp8074_c0_seq1, MiLcomp93016_c0_seq1

Pathway: Primary root development
Plant Reactome R-OMI-9030654; GO: primary root development (GO:0080022)

Part of: Root structure development